AMP biosynthesis via salvage pathway in Auraticoccus monumenti

Class: Purine metabolism. Proteins placed by automatic annotation (unreviewed entries).

Sub-pathway: AMP from ADP
Step 1 of 1: adenylate kinase (EC 2.7.4.3). Genes: adk (SAMN04489747_1634, A0A1G6X7R5)
  AMP + ATP = 2 ADP [RHEA:12973]

Sub-pathway: AMP from adenine
Step 1 of 1: adenine phosphoribosyltransferase (EC 2.4.2.7). Genes: apt (SAMN04489747_2875, A0A1G7BAP1)
  AMP + diphosphate = 5-phospho-alpha-D-ribose 1-diphosphate + adenine [RHEA:16609]
